Fructose and mannose metabolism in Virgibacillus doumboii
Subsystem of 2697503.3 (emmamglass/ProbioticsAndWomensHealth), a genome-scale metabolic model of Virgibacillus doumboii. It holds 13 reactions and 21 genes.
The model file names no subsystems; reactions are grouped by the subsystem or pathway that their identifiers have in BiGG, VMH, KEGG or MetaCyc, so a group may be only a fragment of its pathway.
Gene identifiers with a prefix, such as grc:GI584_05290, appear to be sequence matches in KEGG and can belong to other species.

1. D-Glucitol:NAD+ 2-oxidoreductase, EC 1.1.1.124, 1.1.1.138, 1.1.1.14
   Sorbitol + NAD ⇌ D-Fructose + NADH + H+  (cytosol)
   Genes: grc:GI584_05290 or pbk:Back11_16580 or sali:L593_05995 or bko:CKF48_05730

2. ATP:D-fructose 6-phosphotransferase, EC 2.7.1.1, 2.7.1.4
   ATP + D-Fructose ⇌ ADP + H+ + 6-O-phosphonato-beta-D-fructofuranose  (cytosol)
   Genes: ocn:CUC15_16865 or cthm:CFE_0367 or ocn:CUC15_02195

3. D-mannose-6-phosphate aldose-ketose-isomerase, EC 5.3.1.8
   D-mannose-6-phosphate ⇌ 6-O-phosphonato-beta-D-fructofuranose  (cytosol)
   Genes: lao:AOX59_17025

4. Diphosphate:Beta-D-Fructose-6-Phosphate 1-Phosphotransferase, EC 2.7.1.90
   PPi + 6-O-phosphonato-beta-D-fructofuranose ⇌ Phosphate + H+ + 1,6-di-O-phosphonato-beta-D-fructofuranose  (cytosol)
   Genes: lao:AOX59_17145

5. Protein-N(pai)-phosphohistidine:sugar N(pai)-phosphotransferase, EC 2.7.1.69
   D-Fructose + Protein N-pros-phosphohistidine ⇌ D-fructose-1-phosphate + Protein histidine  (cytosol)
   Genes: bson:S101395_04284 or grc:GI584_19250

6. D-Fructose 1-phosphate D-glyceraldehyde-3-phosphate-lyase, EC 4.1.2.13
   D-fructose-1-phosphate ⇌ D-Glyceraldehyde + Glycerone-phosphate  (cytosol)
   Genes: lao:AOX59_17205

7. Fructose-1-Phosphate Kinase, EC 2.7.1.56
   ATP + D-fructose-1-phosphate ⇌ ADP + H+ + D-fructose-1,6-bisphosphate  (cytosol)
   Genes: plv:ERIC2_c16770

8. Protein-N(pai)-phosphohistidine:sugar N(pai)-phosphotransferase, EC 2.7.1.69
   D-Mannitol + Protein N-pros-phosphohistidine ⇌ 1-O-phosphonato-D-mannitol + Protein histidine  (cytosol)
   Genes: far:ABE41_017245 or dat:HRM2_08670

9. Protein-N(pai)-phosphohistidine:sugar N(pai)-phosphotransferase, EC 2.7.1.69
   beta-D-Mannose + Protein N-pros-phosphohistidine ⇌ D-mannose-6-phosphate + Protein histidine  (cytosol)
   Genes: lzh:D1B17_12095

10. D-Mannose 6-phosphate 1,6-phosphomutase, EC 5.4.2.8
   D-Mannose1-phosphate ⇌ D-mannose-6-phosphate  (cytosol)
   Genes: cce:Ccel_1940

11. Mannose-1-Phosphate Guanylyltransferase, EC 2.7.7.13
   D-Mannose1-phosphate + GTP → GDP-mannose + PPi  (cytosol)
   Genes: ful:C4N20_04100 or cce:Ccel_1940

12. L-Rhamnonate hydro-lyase, EC 4.2.1.90
   L-Rhamnonate → 2-Dehydro-3-deoxy-L-rhamnonate + H2O  (cytosol)
   Genes: ant:Arnit_0012

13. D-Allose-6-Phosphate Aldose-Ketose-Isomerase, EC 5.3.1.-
   D-Allose 6-phosphate ⇌ Allulose 6-phosphate  (cytosol)
   Genes: tte:TTE0146 or vhl:BME96_16840

Genes: lao:AOX59_17025, grc:GI584_05290, pbk:Back11_16580, sali:L593_05995, bko:CKF48_05730, ful:C4N20_04100, cce:Ccel_1940, lao:AOX59_17205, ant:Arnit_0012, far:ABE41_017245, dat:HRM2_08670, lzh:D1B17_12095, plv:ERIC2_c16770, ocn:CUC15_16865, cthm:CFE_0367, ocn:CUC15_02195, lao:AOX59_17145, bson:S101395_04284, grc:GI584_19250, tte:TTE0146, vhl:BME96_16840